superpathway of chorismate metabolism in Penicillium griseofulvum
Subsystem of Pgriseofulvum (Penicillium-GEMs), a genome-scale metabolic model of Penicillium griseofulvum. It holds 28 reactions and 25 genes.
The model file names no subsystems; reactions are grouped by the subsystem or pathway that their identifiers have in BiGG, VMH, KEGG or MetaCyc, so a group may be only a fragment of its pathway.

reaction | equation | compartment | EC | gene rule | PMID
no name GTP-CYCLOHYDRO-I-ENZRXN | GTP + H2O => formate + 7,8-dihydroneopterin 3'-triphosphate + H+ | CCO-CYTOSOL | - | KXG49633.1 | -
no name ENZRXN-8945 | 7,8-dihydroneopterin => 6-(hydroxymethyl)-7,8-dihydropterin + glycolaldehyde | CCO-CYTOSOL | - | KXG54039.1 | -
no name ENZRXN-22993 | ATP + 6-(hydroxymethyl)-7,8-dihydropterin => (7,8-dihydropterin-6-yl)methyl diphosphate + H+ + AMP | CCO-CYTOSOL | - | KXG54039.1 | -
no name ENZRXN-22994 | 4-aminobenzoate + (7,8-dihydropterin-6-yl)methyl diphosphate => diphosphate + 7,8-dihydropteroate | CCO-CYTOSOL | - | KXG54039.1 | -
no name ENZRXN66-3827 | ATP + 7,8-dihydropteroate + L-glutamate => 7,8-dihydrofolate monoglutamate + H+ + ADP + phosphate | CCO-CYTOSOL | - | KXG52493.1 | -
no name ENZRXN-1401 | phosphoenolpyruvate + H2O + D-erythrose 4-phosphate => phosphate + 3-deoxy-D-arabino-heptulosonate 7-phosphate | CCO-CYTOSOL | - | KXG47069.1 or KXG47621.1 or KXG54226.1 | -
no name ENZRXN-1441 | 3-deoxy-D-arabino-heptulosonate 7-phosphate => 3-dehydroquinate + phosphate | CCO-CYTOSOL | - | KXG50716.1 or KXG50718.1 | -
no name ENZRXN-17386 | 3-dehydroquinate => 3-dehydroshikimate + H2O | CCO-CYTOSOL | - | KXG50716.1 or KXG50718.1 or KXG52271.1 | -
no name SHIKIMATE-5-DEHYDROGENASE-ENZRXN | H+ + 3-dehydroshikimate + NADPH => NADP+ + shikimate | CCO-CYTOSOL | - | KXG50716.1 or KXG50718.1 or KXG46827.1 | -
no name SHIKIMATE-KINASEII-ENZRXN | ATP + shikimate => shikimate 3-phosphate + H+ + ADP | CCO-CYTOSOL | - | KXG50716.1 or KXG50718.1 | -
no name ENZRXN3O-5 | shikimate 3-phosphate + phosphoenolpyruvate => 5-enolpyruvoyl-shikimate 3-phosphate + phosphate | CCO-CYTOSOL | - | KXG50718.1 or KXG50716.1 | -
no name ENZRXN-1481 | 5-enolpyruvoyl-shikimate 3-phosphate => phosphate + chorismate | CCO-CYTOSOL | - | KXG45310.1 | -
no name PABASYN-ENZRXN | L-glutamine + chorismate => 4-amino-4-deoxychorismate + L-glutamate | CCO-CYTOSOL | - | (KXG51221.1) and (KXG49134.1) | -
no name ENZRXN-9063 | 4-amino-4-deoxychorismate => 4-aminobenzoate + H+ + pyruvate | CCO-CYTOSOL | - | KXG51221.1 | -
no name ENZRXN-16865 | L-phenylalanine + 2-oxoglutarate <=> 2-oxo-3-phenylpropanoate + L-glutamate | CCO-CYTOSOL | - | KXG47984.1 | -
no name ENZRXN-16919 | L-tyrosine + 2-oxoglutarate <=> L-glutamate + 4-hydroxyphenylpyruvate | CCO-CYTOSOL | - | KXG50839.1 | -
no name ENZRXN-14753 | chorismate => isochorismate | CCO-CYTOSOL | - | KXG52665.1 | -
no name ANTHRANSYN-ENZRXN | chorismate + L-glutamine => pyruvate + H+ + anthranilate + L-glutamate | CCO-CYTOSOL | - | KXG53015.1 | -
no name ENZRXN0-6543 | 5-phospho-alpha-D-ribose 1-diphosphate + anthranilate => diphosphate + N-(5-phosphoribosyl)-anthranilate | CCO-CYTOSOL | - | KXG50772.1 | -
no name ENZRXN-2621 | N-(5-phosphoribosyl)-anthranilate => 1-(o-carboxyphenylamino)-1'-deoxyribulose 5'-phosphate | CCO-CYTOSOL | - | KXG49134.1 | -
no name ENZRXN-3684 | H+ + 1-(o-carboxyphenylamino)-1'-deoxyribulose 5'-phosphate => H2O + CO2 + (1S,2R)-1-C-(indol-3-yl)glycerol 3-phosphate | CCO-CYTOSOL | - | KXG49134.1 | -
no name ENZRXN-8221 | chorismate => prephenate | CCO-CYTOSOL | - | KXG47324.1 | -
no name ENZRXN-21870 | NAD+ + prephenate => NADH + 4-hydroxyphenylpyruvate + CO2 | CCO-CYTOSOL | - | KXG54111.1 | -
no name PREPHENATEDEHYDRAT-ENZRXN | H+ + prephenate => H2O + CO2 + 2-oxo-3-phenylpropanoate | CCO-CYTOSOL | - | KXG52373.1 | -
no name ENZRXN-12792 | isopentenyl diphosphate <=> dimethylallyl diphosphate | CCO-CYTOSOL | - | KXG52890.1 | -
no name ENZRXN-12472 | isopentenyl diphosphate + dimethylallyl diphosphate => diphosphate + geranyl diphosphate | CCO-CYTOSOL | - | KXG51410.1 | -
no name ENZRXN-24208 | isopentenyl diphosphate + geranyl diphosphate => diphosphate + (2E,6E)-farnesyl diphosphate | CCO-CYTOSOL | - | KXG49127.1 | -
no name ENZRXNQT-46 | indole + L-serine => L-tryptophan + H2O | CCO-CYTOSOL | - | KXG52817.1 | -